Fructose and mannose metabolism - Paenibacillus larvae
KEGG pathway plv00051
Organism: Paenibacillus larvae (Prokaryotes > Bacteria > Bacilli > Paenibacillus)
Projected from a reference pathway through KEGG orthologs, so not all of it need apply to this organism.
Class: Metabolism > Carbohydrate metabolism

GDP-Man biosynthesis, Fru-6P => GDP-Man (module M01000, partly present)
1. D-Fructose 6-phosphate <=> D-Mannose 6-phosphate. D-Mannose 6-phosphate <=> D-Fructose 6-phosphate (R00772, EC 5.3.1.8). Catalysed by mannose-6-phosphate isomerase: manA (ERIC2_c36760).
2. D-Mannose 6-phosphate <=> D-Mannose 1-phosphate. Reaction R01818. No gene is listed for this step.
3. D-Mannose 1-phosphate => GDP-mannose. GTP + D-Mannose 1-phosphate <=> Diphosphate + GDP-mannose (R00885, EC 2.7.7.13). Catalysed by mannose-1-phosphate guanylyltransferase: rfbM (ERIC2_c02830).

GDP-D-Rha biosynthesis, GDP-Man => GDP-D-Rha (module M01018, partly present)
1. GDP-mannose => GDP-4-dehydro-6-deoxy-D-mannose. Reaction R00888. No gene is listed for this step.
2. GDP-4-dehydro-6-deoxy-D-mannose <=> GDP-6-deoxy-D-mannose. GDP-6-deoxy-D-mannose + NAD+ <=> GDP-4-dehydro-6-deoxy-D-mannose + NADH + H+ (R03397, EC 1.1.1.281). Catalysed by GDP-4-dehydro-6-deoxy-D-mannose reductase: gmd (ERIC2_c02840). Alternatively: GDP-6-deoxy-D-mannose + NADP+ <=> GDP-4-dehydro-6-deoxy-D-mannose + NADPH + H+ (R03399, EC 1.1.1.281). Catalysed by GDP-4-dehydro-6-deoxy-D-mannose reductase: gmd.

Further reactions
  D-Fructose => D-Fructose 6-phosphate. ATP + D-Fructose <=> ADP + D-Fructose 6-phosphate (R00760, EC 2.7.1.4). Catalysed by fructokinase: gmuE (ERIC2_c33390).
  D-Fructose 6-phosphate => D-Fructose 1,6-bisphosphate. ATP + D-Fructose 6-phosphate <=> ADP + D-Fructose 1,6-bisphosphate (R00756, EC 2.7.1.11). Catalysed by 6-phosphofructokinase 1: pfkA (ERIC2_c11750).
  D-Fructose 1,6-bisphosphate => D-Fructose 6-phosphate. D-Fructose 1,6-bisphosphate + H2O <=> D-Fructose 6-phosphate + Orthophosphate (R00762, EC 3.1.3.11). Catalysed by fructose-1,6-bisphosphatase II: glpX (ERIC2_c11920).
  D-Fructose 1,6-bisphosphate <=> D-Glyceraldehyde 3-phosphate. D-Fructose 1,6-bisphosphate <=> Glycerone phosphate + D-Glyceraldehyde 3-phosphate (R01068, EC 4.1.2.13). Catalysed by fructose-bisphosphate aldolase, class II: fba (ERIC2_c38990).
  D-Glyceraldehyde 3-phosphate <=> Glycerone phosphate (R01015, EC 5.3.1.1). Catalysed by triosephosphate isomerase (TIM): tpiA (ERIC2_c02610).
  D-Fructose 1-phosphate <=> Glycerone phosphate + D-Glyceraldehyde (R02568, EC 4.1.2.13). Catalysed by fructose-bisphosphate aldolase, class II: fba.
  D-Fructose 1-phosphate => D-Fructose 1,6-bisphosphate. ATP + D-Fructose 1-phosphate <=> ADP + D-Fructose 1,6-bisphosphate (R13203, EC 2.7.1.56). Catalysed by 1-phosphofructokinase: lacC2 (ERIC2_c36850).
  D-Fructose => D-Fructose 1-phosphate. Protein N(pi)-phospho-L-histidine + D-Fructose <=> Protein histidine + D-Fructose 1-phosphate (R03232, EC 2.7.1.202). Catalysed by fructose PTS system EIIBC or EIIC component: fruA (ERIC2_c16760).
  D-Mannose => D-Mannose 6-phosphate. Protein N(pi)-phospho-L-histidine + D-Mannose <=> Protein histidine + D-Mannose 6-phosphate (R02630, EC 2.7.1.191). Catalysed by mannose PTS system EIIAB component: ERIC2_c23780; mannose PTS system EIIC component: levF (ERIC2_c23800); mannose PTS system EIID component: levG (ERIC2_c23790); mannose PTS system EIIBCA component: ERIC2_c03480.
  D-Allose 6-phosphate <=> D-Allulose 6-phosphate (R09030, EC 5.3.1.6). Catalysed by ribose 5-phosphate isomerase B: ywlF (ERIC2_c00390).
  D-Mannitol 1-phosphate <=> D-Fructose 6-phosphate. D-Mannitol 1-phosphate + NAD+ <=> D-Fructose 6-phosphate + NADH + H+ (R00758, EC 1.1.1.17). Catalysed by mannitol-1-phosphate 5-dehydrogenase: mtlD (ERIC2_c37390).
  Mannitol => D-Mannitol 1-phosphate. Protein N(pi)-phospho-L-histidine + Mannitol <=> Protein histidine + D-Mannitol 1-phosphate (R02704, EC 2.7.1.197). Catalysed by mannitol PTS system EIIA component: mtlF (ERIC2_c37400); mannitol PTS system EIICBA or EIICB component: mtlA (ERIC2_c37420).
